# Non-homologous end-joining - Geobacter sp. M21
KEGG pathway gem03450
Organism: Geobacter sp. M21 (Prokaryotes > Bacteria > Thermodesulfobacteriota > Geobacter)
Genes are placed on KEGG's reference pathway by orthology. The organism may not use every step.
Class: Genetic Information Processing > Replication and repair

Genes
* GM21_0124: Ku protein [K10979]
* GM21_0109: DNA ligase D [K01971; EC 6.5.1.1]
